Organism: Viridibacillus arvi. Proteins placed by automatic annotation (unreviewed entries).

Sub-pathway: L-kynurenine from L-tryptophan
Step 1 of 2: tryptophan 2,3-dioxygenase (EC 1.13.11.11). Genes: kynA (AMD00_00180, A0A0M0LIV3)
  L-tryptophan + O2 = N-formyl-L-kynurenine [RHEA:24536]
Step 2 of 2: arylformamidase (EC 3.5.1.9). Genes: kynB (AMD00_00175, A0A0M0LIX2)
  N-formyl-L-kynurenine + H2O = L-kynurenine + formate + H(+) [RHEA:13009]

Pathway: L-tryptophan degradation via kynurenine pathway (amino-acid degradation) in Viridibacillus arvi.
